Organism: Nicotiana tabacum
Source: PlantRegMap

Genes with the motif in their promoter (871):
LOC107767948, LOC107811322, LOC107811518, LOC107819009, LOC107791359, LOC107794541, LOC107809282, LOC107815680, LOC107803225, LOC107808368, LOC107759252, LOC107788374, LOC107805923, LOC107789161, LOC107765499, LOC107814358, LOC107782848, LOC107796704, LOC107781558, LOC107827802, LOC107775887, LOC107830374, LOC107773641, LOC107795780, LOC107830735,
LOC107818111, LOC107829008, LOC107761867, LOC107760245, LOC107789213, LOC107831955, LOC107761749, LOC107792889, LOC107816678, LOC107789109, LOC107765903, LOC107812906, LOC107832495, LOC107780048, LOC107771262, LOC107803789, LOC107781882, LOC107808980, LOC107816184, LOC107821283, LOC107769256, LOC107813779, LOC107771004, LOC107828301, LOC107789047,
LOC107810822, LOC107811939, LOC107832816, LOC107832056, LOC107804275, LOC107781939, LOC107822595, LOC107780356, LOC107802834, LOC107775567, LOC107828443, LOC107782612, LOC107774778, LOC107775182, LOC107760595, LOC107806489, LOC107784052, LOC107787272, LOC107775715, LOC107789365, LOC107762535, LOC107763799, LOC107778497, LOC107830950, LOC107760573,
LOC107771877, LOC107781436, LOC107793780, LOC107806524, LOC107777668, LOC107767652, LOC107788965, LOC107822685, LOC107804488, LOC107795743, LOC107780232, LOC107826769, LOC107791128, LOC107759004, LOC107799287, LOC107781006, LOC107789756, LOC107776936, LOC107797919, LOC107796710, LOC107801767, LOC107785103, LOC107789894, LOC107801359, LOC107760179,
LOC107782348, LOC107824397, LOC107815336, LOC107830817, LOC107802368, LOC107787468, LOC107786681, LOC107807214, LOC107808741, LOC107807183, LOC107830047, LOC107794280, LOC107788057, LOC107815232, LOC107767034, LOC107811413, LOC107831323, LOC107808673, LOC107817096, LOC107768941, LOC107811989, LOC107810683, LOC107784372, LOC107800887, LOC107823215,
LOC107811737, LOC107783578, LOC107781689, LOC107793794, LOC107819927, LOC107798068, LOC107807244, LOC107779979, LOC107812682, LOC107829414, LOC107818983, LOC107808865, LOC107790862, LOC107797841, LOC107774538, LOC107784657, LOC107783335, LOC107830875, LOC107815111, LOC107776572, LOC107769404, LOC107785359, LOC107762505, LOC107780677, LOC107812009,
LOC107780651, LOC107779564, LOC107817605, LOC107831199, LOC107816105, LOC107793462, LOC107781813, LOC107831290, LOC107774621, LOC107804652, LOC107827569, LOC107814865, LOC107829419, LOC107818208, LOC107829641, LOC107785411, LOC107809739, LOC107794642, LOC107813003, LOC107774596, LOC107765876, LOC107786807, LOC107829089, LOC107821404, LOC107832070,
LOC107767375, LOC107827902, LOC107793507, LOC107790095, LOC107820487, LOC107784214, LOC107785125, LOC107813224, LOC107777725, LOC107772126, LOC107790630, LOC107789935, LOC107830577, LOC107818518, LOC107805930, LOC107796741, LOC107803355, LOC107794757, LOC107815149, LOC107814340, LOC107769747, LOC107816530, LOC107814625, LOC107821452, LOC107808682,
LOC107798987, LOC107767998, LOC107768289, LOC107808523, LOC107791121, LOC107770225, LOC107799341, LOC107806699, LOC107823226, LOC107824509, LOC107766809, LOC107804972, LOC107791901, LOC107769258, LOC107791144, LOC107781053, LOC107807375, LOC107800070, LOC107765420, LOC107770402, LOC107817117, LOC107813483, LOC107832261, LOC107826762, LOC107823516,
LOC107822901, LOC107768067, LOC107819885, LOC107826393, LOC107779617, LOC107824835, LOC107810801, LOC107772030, LOC107807411, LOC107797680, LOC107768644, LOC107803824, LOC107785660, LOC107786939, LOC107789496, LOC107810749, LOC107806608, LOC107764399, LOC107819498, LOC107784803, LOC107765478, LOC107790325, LOC107784373, LOC107773854, LOC107759661,
LOC107799484, LOC107797483, LOC107790080, LOC107806259, LOC107807107, LOC107822650, LOC107786378, LOC107802990, LOC107769442, LOC107783832, LOC107765893, LOC107783972, LOC107793747, LOC107770226, LOC107764002, LOC107809726, LOC107800619, LOC107775144, LOC107810865, LOC107764408, LOC107764249, LOC107775099, LOC107826656, LOC107769440, LOC107813459,
LOC107830633, LOC107799699, LOC107789564, LOC107780055, LOC107829648, LOC107792715, LOC107825606, LOC107787913, LOC107783609, LOC107792831, LOC107827109, LOC107793530, LOC107804549, LOC107795058, LOC107782039, LOC107827206, LOC107810727, LOC107776268, LOC107790074, LOC107765280, LOC107763559, LOC107782755, LOC107774840, LOC107823775, LOC107799942,
LOC107766206, LOC107786279, LOC107783184, LOC107764745, LOC107776781, LOC107769845, LOC107817118, LOC107814726, LOC107787079, LOC107786145, LOC107793431, LOC107777994, LOC107772622, LOC107805839, LOC107805441, LOC107770859, LOC107774114, LOC107788007, LOC107805197, LOC107788495, LOC107806424, LOC107800081, LOC107760521, LOC107824853, LOC107815755,
LOC107797524, LOC107797095, LOC107816421, LOC107779017, LOC107761553, LOC107811722, LOC107784942, LOC107762087, LOC107760875, LOC107771434, LOC107818291, LOC107799294, LOC107782062, LOC107784053, LOC107776903, LOC107827290, LOC107780308, LOC107778612, LOC107830114, LOC107830307, LOC107768494, LOC107822309, LOC107764211, LOC107821765, LOC107810300,
LOC107762476, LOC107800478, LOC107807453, LOC107775581, LOC107822047, LOC107776727, LOC107770404, LOC107824095, LOC107780842, LOC107766566, LOC107827517, LOC107814276, LOC107829967, LOC107818274, LOC107802320, LOC107832355, LOC107805214, LOC107776908, LOC107809384, LOC107776076, LOC107824427, LOC107829115, LOC107807621, LOC107793358, LOC107830751,
LOC107789740, LOC107759522, LOC107766649, LOC107821979, LOC107762293, LOC107796412, LOC107783615, LOC107811823, LOC107794020, LOC107823768, LOC107763513, LOC107832421, LOC107794639, LOC107771277, LOC107779643, LOC107799513, LOC107803346, LOC107776343, LOC107832751, LOC107781442, LOC107787233, LOC107765811, LOC107779339, LOC107814948, LOC107778620,
LOC107782117, LOC107763420, LOC107765520, LOC107763962, LOC107769346, LOC107786296, LOC107808836, LOC107830305, LOC107779835, LOC107824536, LOC107777232, LOC107762078, LOC107801306, LOC107820517, LOC107775705, LOC107766161, LOC107824382, LOC107794937, LOC107764031, LOC107784002, LOC107768883, LOC107818095, LOC107763882, LOC107772911, TRNAK-CUU,
LOC107827417, LOC107799395, LOC107781667, LOC107823371, LOC107801461, LOC107800724, LOC107792377, LOC107782076, LOC107792604, LOC107776537, LOC107806443, LOC107830262, LOC107815458, LOC107815013, LOC107817917, LOC107771910, LOC107788924, LOC107821484, LOC107764035, LOC107820060, LOC107814577, LOC107801214, LOC107797912, LOC107777955, LOC107785688,
LOC107779226, LOC107794329, LOC107821288, LOC107784268, LOC107766464, LOC107786649, LOC107769273, LOC107803837, LOC107787359, LOC107821218, LOC107812938, LOC107829451, LOC107777740, LOC107827255, LOC107810039, LOC107791623, LOC107772701, LOC107761421, LOC107818444, LOC107818781, LOC107768517, LOC107805724, LOC107828281, LOC107763969, LOC107800771,
LOC107764016, LOC107814806, LOC107808277, LOC107765810, LOC107815353, LOC107762012, LOC107830346, LOC107817481, LOC107825293, LOC107829009, LOC107790976, LOC107805451, LOC107793776, LOC107802436, LOC107830379, LOC107775850, LOC107764001, LOC107816865, LOC107759517, LOC107775222, LOC107822547, LOC107813457, LOC107773109, LOC107831604, LOC107801750,
LOC107799614, LOC107831721, LOC107808353, LOC107785347, LOC107811203, LOC107807286, LOC107780458, LOC107769772, LOC107832091, LOC107796805, LOC107795693, LOC107808445, LOC107816653, LOC107768984, LOC107782228, LOC107772931, LOC107826919, LOC107807666, LOC107768804, LOC107761500, LOC107793350, LOC107769546, LOC107779854, LOC107759091, LOC107787275,
LOC107780647, LOC107826643, LOC107819203, LOC107793438, LOC107823668, LOC107793271, LOC107810393, LOC107829234, LOC107767905, LOC107819437, LOC107803385, LOC107822755, LOC107814191, LOC107828485, LOC107765548, LOC107764314, LOC107785583, LOC107812417, LOC107824767, LOC107771357, LOC107819987, LOC107762881, LOC107763502, LOC107791173, LOC107796181,
LOC107766655, LOC107772171, LOC107788059, LOC107779321, LOC107818743, LOC107830844, LOC107799557, LOC107792059, LOC107802864, LOC107776704, LOC107779953, LOC107780767, LOC107831470, LOC107832790, LOC107826008, LOC107794510, LOC107812899, LOC107763728, LOC107782095, TRNAG-GCC, LOC107798046, LOC107780441, LOC107830290, LOC107806142, LOC107804171,
LOC107805668, LOC107805810, LOC107781972, LOC107792179, LOC107763062, LOC107807029, LOC107814339, LOC107797480, LOC107784470, LOC107765706, LOC107797348, LOC107771717, LOC107830679, LOC107821698, LOC107803532, LOC107803009, LOC107827456, LOC107784723, LOC107790631, LOC107769071, LOC107787179, LOC107787390, LOC107761333, LOC107805524, LOC107777975,
LOC107797451, LOC107771856, LOC107789587, LOC107806624, LOC107793524, LOC107767073, LOC107777212, LOC107777951, LOC107815728, LOC107798106, LOC107800199, LOC107788336, LOC107814967, LOC107800615, LOC107824328, LOC107759576, LOC107829052, LOC107771698, LOC107768337, LOC107831838, LOC107775271, LOC107818685, LOC107773255, LOC107771944, LOC107826542,
LOC107800376, LOC107778042, LOC107803568, LOC107812513, LOC107819448, LOC107765187, LOC107797325, LOC107769194, LOC107785752, LOC107797571, LOC107793024, LOC107776399, LOC107776852, LOC107822819, LOC107792161, LOC107832033, LOC107769083, LOC107824554, LOC107812751, LOC107811321, LOC107786229, LOC107809723, LOC107765105, LOC107814646, LOC107771544,
LOC107805114, LOC107796814, LOC107808968, LOC107803615, LOC107772521, LOC107772623, LOC107783215, LOC107798583, LOC107826984, LOC107777848, LOC107775477, LOC107796813, LOC107791680, LOC107819481, LOC107822329, LOC107818142, LOC107831363, LOC107800307, LOC107800134, LOC107821772, LOC107783456, LOC107789503, LOC107808096, LOC107798351, LOC107809120,
LOC107813327, LOC107767197, LOC107820656, LOC107784906, LOC107825504, LOC107799594, LOC107823649, LOC107801632, LOC107779432, LOC107831780, LOC107811691, LOC107767560, LOC107777248, LOC107819761, LOC107808184, LOC107802992, LOC107827544, LOC107826472, LOC107785642, LOC107815752, LOC107796618, LOC107803324, LOC107795683, LOC107813314, LOC107763974,
LOC107781793, LOC107781296, LOC107765846, LOC107780831, LOC107794413, LOC107773464, LOC107794453, LOC107827819, LOC107809043, LOC107762427, LOC107781990, LOC107808851, LOC107765685, LOC107770405, LOC107811551, LOC107782555, LOC107791171, LOC107830321, LOC107823690, LOC107811697, LOC107784310, LOC107782385, LOC107808696, LOC107812068, LOC107822016,
LOC107826907, LOC107816465, LOC107819520, LOC107798669, LOC107802945, LOC107814850, LOC107780990, LOC107811918, LOC107771792, LOC107794277, LOC107814716, LOC107817348, LOC107816847, LOC107812472, LOC107828156, LOC107786512, LOC107825434, LOC107762057, LOC107794411, LOC107783146, LOC107808403, LOC107775471, LOC107803262, LOC107804301, LOC107832535,
TRNAF-GAA, LOC107792477, LOC107814710, LOC107759433, LOC107820309, LOC107763975, LOC107829373, LOC107793013, LOC107772135, LOC107811114, LOC107819717, LOC107803323, LOC107797519, LOC107807914, LOC107796543, LOC107815312, LOC107766698, LOC107784452, LOC107776640, LOC107772048, LOC107773805, LOC107778603, LOC107807397, LOC107817592, LOC107797237,
LOC107809310, LOC107821102, LOC107781641, LOC107821358, LOC107805134, LOC107788805, LOC107809053, LOC107819263, LOC107789152, LOC107809229, LOC107767674, LOC107791226, LOC107788953, LOC107781720, LOC107829857, LOC107805657, LOC107798184, LOC107764365, LOC107759984, LOC107759334, LOC107787456, LOC107767359, LOC107819039, LOC107767758, LOC107813634,
LOC107825563, LOC107819021, LOC107798936, LOC107777798, LOC107778601, LOC107780645, LOC107786922, LOC107778139, LOC107831766, TRNAV-UAC, LOC107778667, LOC107819597, LOC107765382, LOC107823362, LOC107763695, LOC107785415, LOC107790317, LOC107763994, LOC107782078, LOC107813566, LOC107780729, LOC107813486, LOC107771097, LOC107799070, LOC107760226,
LOC107761332, LOC107805404, LOC107767049, LOC107769377, LOC107817463, LOC107797322, LOC107776394, LOC107822039, LOC107784884, LOC107810031, LOC107827363, LOC107811590, LOC107772321, LOC107792258, LOC107766630, LOC107759239, LOC107769213, LOC107774998, LOC107801452, LOC107785639, LOC107766077, LOC107818169, LOC107823486, LOC107796878, LOC107760224,
LOC107775950, LOC107821119, LOC107791684, LOC107791960, LOC107809600, LOC107802761, LOC107816688, LOC107797302, LOC107767422, LOC107786356, LOC107762867, LOC107824170, LOC107765553, LOC107761581, LOC107781188, LOC107771632, LOC107829771, LOC107803284, LOC107787714, LOC107830477, LOC107765565

Regulon: LOC107806773 targets
